MapMan bin: DNA damage response > homologous recombination repair (HR) > BRCA1-BARD1 DNA-damage response heterodimer
Species: Cucumis sativus L.
Database: MapMan bin assignment (PLAZA 5.0)
Identifier: 14.3.1
Parent bin: DNA damage response > homologous recombination repair (HR)
Child terms with annotated genes: DNA damage response > homologous recombination repair (HR) > BRCA1-BARD1 DNA-damage response heterodimer > component BRCA1/BARD1 (3)

DNA damage response > homologous recombination repair (HR) > BRCA1-BARD1 DNA-damage response heterodimer > component BRCA1/BARD1 (3):
CsaV3_3G028200, CsaV3_6G052190, CsaV3_3G019540
